Starch and sucrose metabolism - Planococcus donghaensis
KEGG pathway pdg00500
Organism: Planococcus donghaensis (Prokaryotes > Bacteria > Bacilli > Planococcus)
Genes are placed on KEGG's reference pathway by orthology. The organism may not use every step.
Class: Metabolism > Carbohydrate metabolism

## Glycogen biosynthesis, glucose-1P => glycogen/starch (module M00854, complete in this genome)
1. D-Glucose 1-phosphate => UDP-glucose. UTP + D-Glucose 1-phosphate <=> Diphosphate + UDP-glucose (R00289, EC 2.7.7.9). Catalysed by UTP--glucose-1-phosphate uridylyltransferase: BCM40_03585, BCM40_03860, BCM40_03980.
2. UDP-glucose => Amylose. Reaction R00292. No gene is listed for this step.
3. From the substrate of step 1: D-Glucose 1-phosphate => ADP-glucose. ATP + D-Glucose 1-phosphate <=> Diphosphate + ADP-glucose (R00948, EC 2.7.7.27). Catalysed by glucose-1-phosphate adenylyltransferase: BCM40_14480, BCM40_14485.
4. ADP-glucose => Amylose. ADP-glucose + Amylose <=> ADP + Amylose (R02421, EC 2.4.1.21). Catalysed by starch synthase: BCM40_14475.
5. Amylose <=> Starch (R02110, EC 2.4.1.18). Catalysed by 1,4-alpha-glucan branching enzyme: BCM40_14490.

## Glycogen degradation, glycogen => glucose-6P (module M00855, partly present)
1. Starch => D-Glucose 1-phosphate. Starch + Orthophosphate <=> Amylose + D-Glucose 1-phosphate (R02111, EC 2.4.1.1). Catalysed by glycogen phosphorylase: BCM40_14470; pullulanase: BCM40_03660.
2. D-Glucose 1-phosphate <=> D-Glucose 6-phosphate (R08639, EC 5.4.2.2). Catalysed by phosphoglucomutase: BCM40_11380.

## Further reactions
* D-Glucose => D-Glucose 6-phosphate. ATP + D-Glucose <=> ADP + D-Glucose 6-phosphate (R00299, EC 2.7.1.2). Catalysed by glucokinase: BCM40_13075.
* alpha,alpha-Trehalose => D-Glucose + beta-D-Glucose 1-phosphate. alpha,alpha-Trehalose + Orthophosphate <=> D-Glucose + beta-D-Glucose 1-phosphate (R02727, EC 2.4.1.64). Catalysed by alpha,alpha-trehalose phosphorylase: BCM40_01230.
* beta-D-Glucose 1-phosphate <=> D-Glucose 6-phosphate (R11310, EC 5.4.2.6). Catalysed by beta-phosphoglucomutase: BCM40_01225.
* D-Glucose 6-phosphate <=> D-Fructose 6-phosphate (R00771, EC 5.3.1.9). Catalysed by glucose-6-phosphate isomerase: BCM40_12150.
* Cellobiose => D-Glucose. Cellobiose + H2O <=> 2 D-Glucose (R00306, EC 3.2.1.21). Catalysed by beta-glucosidase: BCM40_00325.
* 6-Phospho-beta-D-glucosyl-(1,4)-D-glucose => D-Glucose 6-phosphate + D-Glucose. 6-Phospho-beta-D-glucosyl-(1,4)-D-glucose + H2O <=> D-Glucose + D-Glucose 6-phosphate (R00839, EC 3.2.1.86). Catalysed by 6-phospho-beta-glucosidase: BCM40_01265.
* Cellodextrin => Cellobiose + D-Glucose. Cellodextrin + (n-2) H2O <=> (n-2) D-Glucose + Cellobiose (R02887, EC 3.2.1.21). Catalysed by beta-glucosidase: BCM40_00325.
* Maltose => D-Glucose. Maltose + H2O <=> 2 D-Glucose (R00028, EC 3.2.1.20). Catalysed by alpha-glucosidase: BCM40_12140, BCM40_12430, BCM40_13050.
* Dextrin => D-Glucose. Dextrin + H2O <=> D-Glucose + Dextrin (R01791, EC 3.2.1.10). Catalysed by oligo-1,6-glucosidase: BCM40_13080.
* Sucrose => D-Glucose + D-Fructose. Sucrose + H2O <=> D-Fructose + D-Glucose (R00801, EC 3.2.1.10, 3.2.1.20, 3.2.1.26). Catalysed by oligo-1,6-glucosidase: BCM40_13080; alpha-glucosidase: BCM40_12140, BCM40_12430, BCM40_13050; beta-fructofuranosidase: BCM40_12820.
* D-Fructose => D-Fructose 6-phosphate. ATP + D-Fructose <=> ADP + D-Fructose 6-phosphate (R00760, EC 2.7.1.4). Catalysed by fructokinase: BCM40_00940, BCM40_01940, BCM40_12815.
* Sucrose 6-phosphate => D-Fructose + D-Glucose 6-phosphate. Sucrose 6-phosphate + H2O <=> D-Fructose + D-Glucose 6-phosphate (R03921, EC 3.2.1.26). Catalysed by beta-fructofuranosidase: BCM40_12820.
* Isomaltose => D-Glucose. Isomaltose + H2O <=> alpha-D-Glucose + D-Glucose (R01718, EC 3.2.1.10). Catalysed by oligo-1,6-glucosidase: BCM40_13080.
* beta-D-Glucoside => D-Glucose. beta-D-Glucoside + H2O <=> D-Glucose + ROH (R03527, EC 3.2.1.21). Catalysed by beta-glucosidase: BCM40_00325.

## Modules complete in this genome
* Glycogen biosynthesis, glucose-1P => glycogen/starch (M00854)
